# Protein modification > hydroxylation > prolyl hydroxylase

Organism: Arabidopsis thaliana
Source: MapMan bin assignment (MapMan store resource 532)

Genes assigned to this bin (13):
AT3G28480 AT4G33910 P4H2 P4H5 AT3G28490 AT5G18900 AT-P4H-1 AT4G25600 AT4G35820 P4H13 AT5G66060 AT4G35810 AT1G20270

Identifier: 18.9.1
Parent bin: Protein modification > hydroxylation
